S-adenosyl-L-methionine biosynthesis in Arenimonas malthae CC-JY-1

Class: Amino-acid biosynthesis. Proteins placed by automatic annotation (unreviewed entries).

Sub-pathway: S-adenosyl-L-methionine from L-methionine
Step 1 of 1: methionine adenosyltransferase (EC 2.5.1.6). Genes: metK (N790_08635, A0A091B4D1)
  L-methionine + ATP + H2O = S-adenosyl-L-methionine + phosphate + diphosphate [RHEA:21080]
